One subsystem of phaeogem Chordaria linearis, a genome-scale metabolic model of Chordaria linearis: 3 reactions and 13 genes.

1. 1-Deoxy-D-xylulose-5-phosphate pyruvate-lyase (carboxylating)
   H+ + pyruvate + D-glyceraldehyde 3-phosphate => 1-deoxy-D-xylulose 5-phosphate + CO2  (cytosol)
   Genes: (C_linearis_contig27_6711_1) or (C_linearis_contig78_15369_1) or (C_linearis_contig58_12763_1)

2. Pyridoxine 5-phosphate:oxygen oxidoreductase (deaminating)
   dioxygen + pyridoxine 5'-phosphate => hydrogen peroxide + pyridoxal 5'-phosphate  (cytosol)
   Genes: (C_linearis_contig11_1328_1) or (C_linearis_contig9_16576_1) or (C_linearis_contig112_1515_1) or (C_linearis_contig22_5655_1) or (C_linearis_contig24_6097_1) or (C_linearis_contig25_6416_1) or (C_linearis_contig24_6097_1 and C_linearis_contig112_1515_1) or (C_linearis_contig9_16578_1)

3. 3-O-phospho-L-serine:2-oxoglutarate aminotransferase
   4-phosphooxy-L-threonine + 2-oxoglutarate <=> (3R)-3-hydroxy-2-oxo-4 phosphooxybutanoate + L-glutamate  (cytosol)
   Genes: (C_linearis_contig34_8744_1) or (C_linearis_contig113_1569_1) or (C_linearis_contig55_12497_1)

Subsystem: pyridoxal 5'-phosphate biosynthesis I